Organism: Plenodomus lingam JN3. Proteins placed by automatic annotation (unreviewed entries).

Sub-pathway: L-arginine from L-ornithine and carbamoyl phosphate
Step 3 of 3: argininosuccinate lyase (EC 4.3.2.1). Genes: LEMA_P043050.1 (E4ZPL9)
  2-(N(omega)-L-arginino)succinate = fumarate + L-arginine [RHEA:24020]

Sub-pathway: N(2)-acetyl-L-ornithine from L-glutamate
Step 1 of 4: amino-acid N-acetyltransferase (EC 2.3.1.1). Genes: LEMA_P060090.1 (E4ZIF4)
  L-glutamate + acetyl-CoA = N-acetyl-L-glutamate + CoA + H(+) [RHEA:24292]
Step 1 of 4: amino-acid N-acetyltransferase (EC 2.3.1.1); glutamate N-acetyltransferase (EC 2.3.1.35). Genes: LEMA_P019390.1 (E5AAW8)
  L-glutamate + acetyl-CoA = N-acetyl-L-glutamate + CoA + H(+) [RHEA:24292]
  N(2)-acetyl-L-ornithine + L-glutamate = N-acetyl-L-glutamate + L-ornithine [RHEA:15349]
Step 2 of 4: acetylglutamate kinase (EC 2.7.2.8). Genes: LEMA_P042740.1 (E4ZP04)
  N-acetyl-L-glutamate + ATP = N-acetyl-L-glutamyl 5-phosphate + ADP [RHEA:14629]

Not placed at a step:
Other members. Genes: LEMA_P040740.1 (E4ZPE8), LEMA_P110880.1 (E4ZXS4)

Pathway: L-arginine biosynthesis (amino-acid biosynthesis) in Plenodomus lingam JN3.
